# ABC transporters - Myxocyprinus asiaticus (Chinese sucker)
KEGG pathway masi02010
Organism: Myxocyprinus asiaticus (Chinese sucker) (Eukaryotes > Animals > Fishes > Cypriniformes)
Derived from the reference map by orthology, which does not show that the pathway is active here.
Class: Environmental Information Processing > Membrane transport

The ATP-binding cassette (ABC) transporters form one of the largest known protein families, and are widespread in bacteria, archaea, and eukaryotes. They couple ATP hydrolysis to active transport of a wide variety of substrates such as ions, sugars, lipids, sterols, peptides, proteins, and drugs. The structure of a prokaryotic ABC transporter usually consists of three components; typically two integral membrane proteins each having six transmembrane segments, two peripheral proteins that bind and hydrolyze ATP, and a periplasmic (or lipoprotein) substrate-binding protein. Many of the genes for the three components form operons as in fact observed in many bacterial and archaeal genomes. On the other hand, in a typical eukaryotic ABC transporter, the membrane spanning protein and the ATP-binding protein are fused, forming a multi-domain protein with the membrane-spanning domain (MSD) and the nucleotide-binding domain (NBD).

Genes
127417053: cystic fibrosis transmembrane conductance regulator [K05031; EC 5.6.1.6]
127455661: LOW QUALITY PROTEIN: cystic fibrosis transmembrane conductance regulator-like [K05031; EC 5.6.1.6]
127417192: ATP-binding cassette sub-family C member 8-like [K05032]
127436184: ATP-binding cassette sub-family C member 8-like isoform X1 [K05032]
127437715: ATP-binding cassette sub-family C member 8-like isoform X1 [K05032]
127455686: ATP-binding cassette sub-family C member 8-like [K05032]
127435149: ATP-binding cassette sub-family C member 9-like isoform X1 [K05033]
127436903: ATP-binding cassette sub-family C member 9-like isoform X1 [K05033]
abca1b (127412709): phospholipid-transporting ATPase ABCA1b isoform X1 [K05641]
127417585: phospholipid-transporting ATPase ABCA1-like [K05641]
abca7 (127426586): phospholipid-transporting ATPase ABCA1 isoform X1 [K05641]
127443777: phospholipid-transporting ATPase ABCA1-like isoform X1 [K05641]
127444698: phospholipid-transporting ATPase ABCA1-like isoform X1 [K05641]
abca2 (127421620): ATP-binding cassette sub-family A member 2 isoform X1 [K05642]
127439950: ATP-binding cassette sub-family A member 2-like isoform X1 [K05642]
abca3b (127449746): phospholipid-transporting ATPase ABCA3 [K05643]
127451970: phospholipid-transporting ATPase ABCA3-like isoform X1 [K05643]
127434289: retinal-specific phospholipid-transporting ATPase ABCA4-like [K05644]
127441394: retinal-specific phospholipid-transporting ATPase ABCA4-like [K05644]
127442394: retinal-specific phospholipid-transporting ATPase ABCA4-like [K05644]
127446758: glucosylceramide transporter ABCA12-like [K05646]
127448475: glucosylceramide transporter ABCA12-like [K05646]
127423245: cholesterol transporter ABCA5-like isoform X1 [K05648]
127427312: cholesterol transporter ABCA5-like isoform X1 [K05648]
127453367: antigen peptide transporter 1-like [K05653; EC 7.4.2.14]
tap1 (127454128): antigen peptide transporter 1 [K05653; EC 7.4.2.14]
127421083: antigen peptide transporter 2-like [K05654; EC 7.4.2.14]
127421092: antigen peptide transporter 2-like isoform X1 [K05654; EC 7.4.2.14]
127422768: antigen peptide transporter 2-like isoform X1 [K05654; EC 7.4.2.14]
127424960: antigen peptide transporter 2-like [K05654; EC 7.4.2.14]
127427046: antigen peptide transporter 2-like [K05654; EC 7.4.2.14]
abcb8 (127434640): mitochondrial potassium channel ATP-binding subunit [K05655]
abcb9 (127429039): ATP-binding cassette sub-family B member 9 isoform X1 [K05656]
abcb10 (127414125): ATP-binding cassette sub-family B member 10, mitochondrial [K05657]
127452992: ATP-dependent translocase ABCB1-like isoform X1 [K05658; EC 7.6.2.2]
127453693: ATP-dependent translocase ABCB1-like isoform X1 [K05658; EC 7.6.2.2]
abcb5 (127453767): ATP-dependent translocase ABCB1 isoform X1 [K05660]
abcb6a (127443495): ATP-binding cassette sub-family B member 6 [K05661]
127445111: ATP-binding cassette sub-family B member 6-like [K05661]
abcb6b (127447303): ATP-binding cassette sub-family B member 6 isoform X1 [K05661]
127412795: iron-sulfur clusters transporter ABCB7, mitochondrial-like isoform X1 [K05662]
127417948: iron-sulfur clusters transporter ABCB7, mitochondrial [K05662]
127426530: bile salt export pump-like [K05664]
127428137: bile salt export pump-like [K05664]
abcb11a (127447440): bile salt export pump isoform X1 [K05664]
abcc6a (127446467): multidrug resistance-associated protein 1 [K05665; EC 7.6.2.3]
127448949: multidrug resistance-associated protein 1-like [K05665; EC 7.6.2.3]
127450557: LOW QUALITY PROTEIN: multidrug resistance-associated protein 1-like [K05665; EC 7.6.2.3]
abcc1 (127451121): multidrug resistance-associated protein 1 isoform X1 [K05665; EC 7.6.2.3]
abcc6b.2 (127451122): multidrug resistance-associated protein 1 [K05665; EC 7.6.2.3]
abcc2 (127413602): canalicular multispecific organic anion transporter 1 [K05666]
127423159: ATP-binding cassette sub-family C member 3-like [K05667]
127427067: ATP-binding cassette sub-family C member 3-like isoform X1 [K05667]
wu:fb13g09 (127413222): ATP-binding cassette sub-family C member 5 [K05668]
127416946: ATP-binding cassette sub-family C member 5-like isoform X1 [K05668]
127418353: ATP-binding cassette sub-family C member 5-like isoform X1 [K05668]
127455741: ATP-binding cassette sub-family C member 5-like isoform X1 [K05668]
abcc13 (127434342): multidrug resistance-associated protein 1 isoform X1 [K05670]
127446411: ATP-binding cassette sub-family C member 12-like [K05672]
127453612: ATP-binding cassette sub-family C member 12-like isoform X1 [K05672]
abcc4 (127445983): multidrug resistance-associated protein 4 [K05673]
127449076: ATP-binding cassette sub-family C member 4-like [K05673]
127426117: ATP-binding cassette sub-family C member 10-like isoform X1 [K05674]
127415022: ATP-binding cassette sub-family D member 1 [K05675; EC 7.6.2.4]
127424427: ATP-binding cassette sub-family D member 1-like isoform X1 [K05675; EC 7.6.2.4]
127435313: ATP-binding cassette sub-family D member 2-like isoform X1 [K05676; EC 7.6.2.4]
127436995: ATP-binding cassette sub-family D member 2-like [K05676; EC 7.6.2.4]
127431807: ATP-binding cassette sub-family D member 3 isoform X1 [K05677; EC 7.6.2.4]
127434461: ATP-binding cassette sub-family D member 3-like isoform X1 [K05677; EC 7.6.2.4]
127442403: ATP-binding cassette sub-family D member 3-like [K05677; EC 7.6.2.4]
127432101: lysosomal cobalamin transporter ABCD4-like isoform X1 [K05678; EC 7.6.2.8]
127434428: lysosomal cobalamin transporter ABCD4-like isoform X1 [K05678; EC 7.6.2.8]
127421991: ATP-binding cassette sub-family G member 1-like [K05679]
abcg1 (127430326): ATP-binding cassette sub-family G member 1 [K05679]
abcg4b (127422069): ATP-binding cassette sub-family G member 4b [K05680]
127424893: ATP-binding cassette sub-family G member 4-like [K05680]
127440144: ATP-binding cassette sub-family G member 4-like isoform X1 [K05680]
127418580: broad substrate specificity ATP-binding cassette transporter ABCG2-like isoform X1 [K05681]
abcg2a (127419746): broad substrate specificity ATP-binding cassette transporter ABCG2 isoform X1 [K05681]
abcg2d (127444004): broad substrate specificity ATP-binding cassette transporter ABCG2d [K05681]
127445426: broad substrate specificity ATP-binding cassette transporter ABCG2-like [K05681]
abcg5 (127414092): ATP-binding cassette sub-family G member 5 [K05683]
127412127: ATP-binding cassette sub-family G member 8-like isoform X1 [K05684]
abcg8 (127413663): ATP-binding cassette sub-family G member 8 isoform X1 [K05684]
